Organism: Terrimicrobium sacchariphilum. Proteins placed by automatic annotation (unreviewed entries).

Member: ribonucleoside-diphosphate reductase (EC 1.17.4.1). Genes: TSACC_2494 (A0A146G504), TSACC_2493 (A0A146G5T1)
  a 2'-deoxyribonucleoside 5'-diphosphate + [thioredoxin]-disulfide + H2O = a ribonucleoside 5'-diphosphate + [thioredoxin]-dithiol [RHEA:23252]

Pathway: DNA replication (genetic information processing) in Terrimicrobium sacchariphilum.
